# Teichoic acid biosynthesis - Nitrospirillum viridazoti
KEGG pathway nao00552
Organism: Nitrospirillum viridazoti (Prokaryotes > Bacteria > Alphaproteobacteria > Nitrospirillum)
The steps and any description are KEGG's general ones. This genome's genes are matched to them by orthology.
Class: Metabolism > Glycan biosynthesis and metabolism

## Reactions
- di-trans,poly-cis-Undecaprenyl diphosphate => di-trans,poly-cis-Undecaprenyl phosphate. di-trans,poly-cis-Undecaprenyl diphosphate + H2O <=> di-trans,poly-cis-Undecaprenyl phosphate + Orthophosphate (R05627, EC 3.6.1.27). Catalysed by undecaprenyl-diphosphatase: Y958_01640.
